MapMan bin: Chromatin organisation > post-translational histone modification > histone acetylation > NuA4 histone acetyltransferase complex > helicase component RVB
Species: Solanum tuberosum
Database: MapMan bin assignment (PLAZA 5.0)
Identifier: 12.3.1.1.4
Parent bin: Chromatin organisation > post-translational histone modification > histone acetylation > NuA4 histone acetyltransferase complex

Genes assigned to this bin (3):
- LOC102579037 (ruvB-like protein 1)
- LOC102584723 (ruvB-like protein 1)
- LOC102601112 (ruvB-like 2)
